Organism: Arthrobacter yangruifuii. Proteins placed by automatic annotation (unreviewed entries).

Member: ribonucleoside-diphosphate reductase (EC 1.17.4.1). Genes: nrdE (GD627_06920, A0A5N6MQN6), nrdF (GD627_06925, A0A5N6MSD7)
  a 2'-deoxyribonucleoside 5'-diphosphate + [thioredoxin]-disulfide + H2O = a ribonucleoside 5'-diphosphate + [thioredoxin]-dithiol [RHEA:23252]

Pathway: DNA replication (genetic information processing) in Arthrobacter yangruifuii.
